# Alanine, aspartate and glutamate metabolism - Tarenaya hassleriana (spider flower)
KEGG pathway thj00250
Organism: Tarenaya hassleriana (spider flower) (Eukaryotes > Plants > Eudicots > Caper family)
Genes are placed on KEGG's reference pathway by orthology. The organism may not use every step.
Class: Metabolism > Amino acid metabolism

[GABA (gamma-Aminobutyrate) shunt (module M00027, complete in this genome)]
1) L-Glutamate => 4-Aminobutanoate. L-Glutamate <=> 4-Aminobutanoate + CO2 (R00261, EC 4.1.1.15). Catalysed by glutamate decarboxylase: 104805108, 104827229, 104821824, 104823826.
2) 4-Aminobutanoate <=> Succinate semialdehyde. 4-Aminobutanoate + Pyruvate <=> Succinate semialdehyde + L-Alanine (R10178, EC 2.6.1.96). Catalysed by 4-aminobutyrate---pyruvate transaminase: 104803008, 104803009.
3) Succinate semialdehyde => Succinate. Succinate semialdehyde + NAD+ + H2O <=> Succinate + NADH + H+ (R00713, EC 1.2.1.24). Catalysed by succinate-semialdehyde dehydrogenase, mitochondrial: 104808138.

[Further reactions]
L-Glutamate <=> Ammonia + 2-Oxoglutarate. L-Glutamate + NAD+ + H2O <=> 2-Oxoglutarate + Ammonia + NADH + H+ (R00243, EC 1.4.1.3). Catalysed by glutamate dehydrogenase (NAD(P)+): 104802868, 104801660, 104818299.
L-Glutamine + 2-Oxoglutarate => L-Glutamate. 2 L-Glutamate + NAD+ <=> L-Glutamine + 2-Oxoglutarate + NADH + H+ (R00093, EC 1.4.1.14). Catalysed by glutamate synthase (NADH): 104811925.
L-Glutamate <=> Ammonia + 2-Oxoglutarate. L-Glutamate + NADP+ + H2O <=> 2-Oxoglutarate + Ammonia + NADPH + H+ (R00248, EC 1.4.1.3, 1.4.1.4). Catalysed by glutamate dehydrogenase (NAD(P)+): 104802868, 104801660, 104818299; glutamate dehydrogenase (NADP+): 104805919.
L-Glutamate => L-Glutamine. ATP + L-Glutamate + Ammonia <=> ADP + Orthophosphate + L-Glutamine (R00253, EC 6.3.1.2). Catalysed by glutamine synthetase: 104802940, 104805629, 104823838, 104826605, 104815345, 104821826, 104820336.
L-Glutamine => Ammonia + L-Glutamate. L-Glutamine + H2O <=> L-Glutamate + Ammonia (R00256, EC 6.3.5.5). Catalysed by carbamoyl-phosphate synthase large subunit: 104800615, 104826356; carbamoyl-phosphate synthase small subunit: 104820363.
L-Glutamine => Carbamoyl phosphate. 2 ATP + L-Glutamine + HCO3- + H2O <=> 2 ADP + Orthophosphate + L-Glutamate + Carbamoyl phosphate (R00575, EC 6.3.5.5). Catalysed by carbamoyl-phosphate synthase large subunit: 104800615, 104826356; carbamoyl-phosphate synthase small subunit: 104820363.
2-Oxoglutaramate => 2-Oxoglutarate. 2-Oxoglutaramate + H2O <=> 2-Oxoglutarate + Ammonia (R00269, EC 3.5.1.3). Catalysed by omega-amidase: 104811223, 104811224.
L-Glutamine => D-Glucosamine 6-phosphate. L-Glutamine + D-Fructose 6-phosphate <=> L-Glutamate + D-Glucosamine 6-phosphate (R00768, EC 2.6.1.16). Catalysed by glutamine---fructose-6-phosphate transaminase (isomerizing): 104808730, 104821617.
L-Glutamine => 5-Phosphoribosylamine. 5-Phosphoribosylamine + Diphosphate + L-Glutamate <=> L-Glutamine + 5-Phospho-alpha-D-ribose 1-diphosphate + H2O (R01072, EC 2.4.2.14). Catalysed by amidophosphoribosyltransferase: 104807871, 104807289, 104804340.
(S)-1-Pyrroline-5-carboxylate <=> L-Glutamate. (S)-1-Pyrroline-5-carboxylate + NAD+ + 2 H2O <=> L-Glutamate + NADH + H+ (R00707, EC 1.2.1.88). Catalysed by 1-pyrroline-5-carboxylate dehydrogenase: 104821429.
(S)-1-Pyrroline-5-carboxylate <=> L-Glutamate. (S)-1-Pyrroline-5-carboxylate + NADP+ + 2 H2O <=> L-Glutamate + NADPH + H+ (R00708, EC 1.2.1.88). Catalysed by 1-pyrroline-5-carboxylate dehydrogenase: 104821429.
L-Alanine <=> Pyruvate. L-Alanine + 2-Oxoglutarate <=> Pyruvate + L-Glutamate (R00258, EC 2.6.1.2). Catalysed by alanine transaminase: 104812273; glutamate--glyoxylate aminotransferase: 104822983.
L-Alanine => Pyruvate. L-Alanine + Glyoxylate <=> Pyruvate + Glycine (R00369, EC 2.6.1.44). Catalysed by alanine-glyoxylate transaminase / (R)-3-amino-2-methylpropionate-pyruvate transaminase: 104807714, 104806625, 104823364, 104816171; alanine-glyoxylate transaminase / serine-glyoxylate transaminase / serine-pyruvate transaminase: 104826484; glutamate--glyoxylate aminotransferase: 104822983.
2-Oxosuccinamate => Oxaloacetate. 2-Oxosuccinamate + H2O <=> Oxaloacetate + Ammonia (R00348, EC 3.5.1.3). Catalysed by omega-amidase: 104811223, 104811224.
L-Aspartate <=> Oxaloacetate. L-Aspartate + 2-Oxoglutarate <=> Oxaloacetate + L-Glutamate (R00355, EC 2.6.1.1). Catalysed by aspartate aminotransferase, chloroplastic: 104804501; aspartate aminotransferase, cytoplasmic: 104808487, 104799079; aspartate aminotransferase, mitochondrial: 104800835, 104806627, 104799572.
L-Aspartate => Oxaloacetate. L-Aspartate + H2O + Oxygen <=> Oxaloacetate + Ammonia + Hydrogen peroxide (R00357, EC 1.4.3.16). Catalysed by L-aspartate oxidase: 104821074.
L-Asparagine => L-Aspartate. L-Asparagine + H2O <=> L-Aspartate + Ammonia (R00485, EC 3.5.1.1). Catalysed by L-asparaginase / beta-aspartyl-peptidase: 104818355, 104825759.
L-Aspartate <=> L-Asparagine. ATP + L-Aspartate + L-Glutamine + H2O <=> AMP + Diphosphate + L-Asparagine + L-Glutamate (R00578, EC 6.3.5.4). Catalysed by asparagine synthase (glutamine-hydrolysing): 104798995, 104810706, 104819300.
L-Aspartate => N6-(1,2-Dicarboxyethyl)-AMP. GTP + IMP + L-Aspartate <=> GDP + Orthophosphate + N6-(1,2-Dicarboxyethyl)-AMP (R01135, EC 6.3.4.4). Catalysed by adenylosuccinate synthase: 104802297, 104818772.
N6-(1,2-Dicarboxyethyl)-AMP => Fumarate. N6-(1,2-Dicarboxyethyl)-AMP <=> Fumarate + AMP (R01083, EC 4.3.2.2). Catalysed by adenylosuccinate lyase: 104806141.
L-Aspartate => N-Carbamoyl-L-aspartate. Carbamoyl phosphate + L-Aspartate <=> Orthophosphate + N-Carbamoyl-L-aspartate (R01397, EC 2.1.3.2). Catalysed by aspartate carbamoyltransferase catalytic subunit: 104817853.
L-Aspartate => N-(L-Arginino)succinate. ATP + L-Citrulline + L-Aspartate <=> AMP + Diphosphate + N-(L-Arginino)succinate (R01954, EC 6.3.4.5). Catalysed by argininosuccinate synthase: 104811595, 104825013.
N-(L-Arginino)succinate => Fumarate. N-(L-Arginino)succinate <=> Fumarate + L-Arginine (R01086, EC 4.3.2.1). Catalysed by argininosuccinate lyase: 104799791, 104806871.

[Modules complete in this genome]
GABA (gamma-Aminobutyrate) shunt (M00027)
